Organism: Beta vulgaris subsp. vulgaris
Source: MapMan bin assignment (MapMan store resource 534)

ESCRT-mediated sorting (36):
bv_002200_jshe, bv6_152420_tret, bv_003550_fneu, bv4_087840_poed, bv7_161300_twwp, bv_003140_wiju, bv9_205960_kwca, bv1_020770_cicr, bv9_203370_jiru, bv6_142300_uwjy, bv7_165280_dtns, bv1_018920_ckrz, bv9_216600_cxit, bv8_200630_zftf, bv6_130210_oayz, bv2_042400_hehd, bv9_211550_uama, bv4_089150_aqgo, bv_004750_urpo, bv7_176290_citm, bv8_199790_stmg, bv7_170680_hgnq, bv4_097520_iizp, bv5_107210_ktnk, bv4_097630_twaa,
bv2_026720_smox, bv4_089180_ydqq, bv6_142200_hpfx, bv2_039010_kiat, bv9_220750_iqfp, bv4_079410_tjnk, bv5_126550_cjcs, bv_023020_wmow, bv9_211880_gxgz, bv2_026380_dswx, bv8_196220_fuaa

Ubiquitylated cargo adaptation (13):
bv1_010580_mkge, bv2_031970_koma, bv2_046560_sphj, bv3_047990_hanw, bv3_049810_zzmi, bv4_079130_wmon, bv4_080520_asfa, bv4_084130_gpmo, bv5_111050_rirt, bv5_121220_qwoq, bv6_142900_zfwi, bv6_148830_cpog, bv7_157720_ukgp

Recycling (3):
bv4_089080_onui, bv4_089020_ytmk, bv8_201480_kzyq

Clathrin-independent machinery (3):
bv2_030930_jgfu, bv2_030940_atsp, bv9_218970_rkaa

MapMan bin: Vesicle trafficking > endocytic trafficking
Identifier: 22.3
Parent bin: Vesicle trafficking
Child terms with annotated genes: Vesicle trafficking > endocytic trafficking > ESCRT-mediated sorting (36); Vesicle trafficking > endocytic trafficking > ubiquitylated cargo adaptation (13); Vesicle trafficking > endocytic trafficking > endocytic recycling (3); Vesicle trafficking > endocytic trafficking > clathrin-independent machinery (3)
